Tryptophan Metabolism (SMP0399905, PW410965)

Organism: Acetomicrobium hydrogeniformans
Category: Metabolite Pathway / Metabolic
Propagated by homology from SMP0000835

Reactions among these elements:
1. 2-Aminoacrylic acid => 2-iminopropanoate
2. 2-iminopropanoate + Water + Hydrogen Ion => Ammonium + Pyruvic acid
3. NAD + Coenzyme A + Pyruvic acid => Acetyl-CoA + Carbon dioxide + NADH
4. 2-Aminobenzoic acid + Phosphoribosyl pyrophosphate => Pyrophosphate +  N-(5-phosphoribosyl)-anthranilate; catalysed by Anthranilate phosphoribosyltransferase

Proteins:
Anthranilate phosphoribosyltransferase; Indole-3-glycerol phosphate synthase; Tryptophan synthase alpha chain; Tryptophan synthase beta chain; Aldolase

Genes in the diagram:
trpD, trpC, HMPREF1705_03225

Compounds and other labels in the diagram:
(1S,2R)-1-C-(indol-3-yl)glycerol 3-phosphate; 1-(o-carboxyphenylamino)-1'-deoxyribulose 5'-phosphate; 2-Aminoacrylic acid; 2-Aminobenzoic acid; 2-iminopropanoate; Acetyl-CoA; Ammonium; Anthranilate phosphoribosyltransferase; Carbon dioxide; Chorismate; Coenzyme A; D-Glutamine; D-Glyceraldehyde 3-phosphate; Hydrogen Ion; Indole; L-Glutamic acid; L-Glutamine; L-Serine; L-Threonine; L-Tryptophan;  N-(5-phosphoribosyl)-anthranilate; NAD; NADH; Phosphoribosyl pyrophosphate; Pyrophosphate; Pyruvic acid; Water

Description:
The biosynthesis of L-tryptophan begins with L-glutamine interacting with a chorismate through a anthranilate synthase which results in a L-glutamic acid, a pyruvic acid, a hydrogen ion and a 2-aminobenzoic acid. The aminobenzoic acid interacts with a phosphoribosyl pyrophosphate through an anthranilate synthase component II resulting in a pyrophosphate and a N-(5-phosphoribosyl)-anthranilate. The latter compound is then metabolized by an indole-3-glycerol phosphate synthase / phosphoribosylanthranilate isomerase resulting in a 1-(o-carboxyphenylamino)-1-deoxyribulose 5'-phosphate. This compound then interacts with a hydrogen ion through a indole-3-glycerol phosphate synthase / phosphoribosylanthranilate isomerase resulting in the release of carbon dioxide, a water molecule and a (1S,2R)-1-C-(indol-3-yl)glycerol 3-phosphate. The latter compound then interacts with a D-glyceraldehyde 3-phosphate and an Indole. The indole interacts with an L-serine through a tryptophan synthase, β subunit dimer resulting in a water molecule and an L-tryptophan. The metabolism of L-tryptophan starts with L-tryptophan being dehydrogenated by a tryptophanase / L-cysteine desulfhydrase resulting in the release of a hydrogen ion, an Indole and a 2-aminoacrylic acid. The latter compound is isomerized into a 2-iminopropanoate. This compound then interacts with a water molecule and a hydrogen ion spontaneously resulting in the release of an Ammonium and a pyruvic acid. The pyruvic acid then interacts with a coenzyme A through a NAD driven pyruvate dehydrogenase complex resulting in the release of a NADH, a carbon dioxide and an Acetyl-CoA